Path2Models BMID000000141783: Selenocompound metabolism
Organism: Vibrio sp. (strain Ex25)
9 reactions and 14 genes.
The model assigns no subsystems; reactions are grouped by the KEGG pathway of their KEGG reaction, so a group may be only a fragment of its pathway. Arrows are two-way because the pipeline did not curate directions.

- 2 H(+) + 3 H2O + 3 NADP(+) + hydrogen selenide ⇌ 5 H(+) + selenous acid + 3 NADPH in the intracellular. Hydrogen selenide:NADP+ oxidoreductase (EC 1.8.1.2, 1.8.1.9), encoded by trxB.
- H(+) + selenous acid + 4 glutathione ⇌ glutathione disulfide(2-) + 3 H2O + selenodiglutathione(2-) in the intracellular. R09367, no gene assigned.
- 2 H(+) + selenic acid + ATP ⇌ 2 H(+) + diphosphate(3-) + adenosine 5'-phosphoselenate in the intracellular. ATP:selenate adenylyltransferase (EC 2.7.7.4), encoded by cysN or cysD or MetaCyc_GJJG_98_MONOMER or MetaCyc_GJJG_99_MONOMER.
- diphosphate(3-) + AMP + Sem-tRNA(Met) ⇌ L-selenomethionine + ATP + tRNA(Met) in the intracellular. Selenomethionine:tRNAMet ligase (AMP-forming) (EC 6.1.1.10), encoded by metG.
- 5 H(+) + L-selenomethionine + tetrahydropteroyltri-L-glutamate(4-) ⇌ 5 H(+) + selenohomocysteine + 5-methyltetrahydropteroyltri-L-glutamate(4-) in the intracellular. 5-methyltetrahydropteroyltri-L-glutamate:L-selenohomocysteine Se-methyltransferase (EC 2.1.1.13, 2.1.1.14), encoded by metH or VEA_RS07575 or metE or MetaCyc_GJJG_1546_MONOMER or MetaCyc_GJJG_1563_MONOMER.
- 2 H(+) + NH4(+) + pyruvate + selenohomocysteine ⇌ 2 H(+) + L-selenocystathionine + H2O in the intracellular. Selenocystathionine L-homocysteine-lyase (deaminating) (EC 4.4.1.8), encoded by VEA_RS11295 or MetaCyc_GJJG_2303_MONOMER.
- H(+) + O-phosphonato-L-homoserine(2-) + L-selenocysteine zwitterion ⇌ H(+) + L-selenocystathionine + phosphate in the intracellular. O-phosphorylhomoserine:selenocysteine Se-(3-amino-3-carboxypropyl)transferase (EC 2.5.1.-, 2.5.1.48), encoded by VEA_RS03650.
- H(+) + L-selenocystathionine + succinate(2-) ⇌ L-selenocysteine zwitterion + O-succinyl-L-homoserinate(1-) in the intracellular. O4-succinyl-L-homoserine:L-selenocysteine Se-(3-amino-3-carboxypropyl)transferase (EC 2.5.1.48), encoded by VEA_RS03650.
- 2 H2O + 2 NADP(+) + methylselenol ⇌ 2 H(+) + Methylselenic acid + 2 NADPH in the intracellular. methaneselenol:NADP+ oxidoreductase (EC 1.8.1.9), encoded by trxB.

Genes: trxB, metG, VEA_RS03650, cysN, cysD, MetaCyc_GJJG_98_MONOMER, MetaCyc_GJJG_99_MONOMER, VEA_RS11295, MetaCyc_GJJG_2303_MONOMER, metH, VEA_RS07575, metE, MetaCyc_GJJG_1546_MONOMER, MetaCyc_GJJG_1563_MONOMER